1-deoxy-D-xylulose 5-phosphate biosynthesis in Streptomyces phyllanthi

Class: Metabolic intermediate biosynthesis. Proteins placed by automatic annotation (unreviewed entries).

Sub-pathway: 1-deoxy-D-xylulose 5-phosphate from D-glyceraldehyde 3-phosphate and pyruvate
Step 1 of 1: 1-deoxy-D-xylulose-5-phosphate synthase (EC 2.2.1.7). Genes: dxs (FNH04_12495, A0A5N8VZN9), dxs (FNH04_15350, A0A5N8W2V4), dxs (FNH04_13890, A0A5N8W473)
  D-glyceraldehyde 3-phosphate + pyruvate + H(+) = 1-deoxy-D-xylulose 5-phosphate + CO2 [RHEA:12605]
